A KEGG organism pathway
Organism: Crassaminicella profunda (Prokaryotes > Bacteria > Clostridia > Crassaminicella)
The steps and any description are KEGG's general ones. This genome's genes are matched to them by orthology.

[Reaction sequence 1 (genes listed for only part of it)]
Step 1: GTP => 2,5-Diamino-6-(5-phospho-D-ribosylamino)pyrimidin-4(3H)-one. GTP + 4 H2O <=> Formate + 2,5-Diamino-6-(5-phospho-D-ribosylamino)pyrimidin-4(3H)-one + 2 Orthophosphate (R00425, EC 3.5.4.25). Catalysed by 3,4-dihydroxy 2-butanone 4-phosphate synthase / GTP cyclohydrolase II: K7H06_20930.
Step 2: 2,5-Diamino-6-(5-phospho-D-ribosylamino)pyrimidin-4(3H)-one => 5-Amino-6-(5'-phosphoribosylamino)uracil. 2,5-Diamino-6-(5-phospho-D-ribosylamino)pyrimidin-4(3H)-one + H2O <=> 5-Amino-6-(5'-phosphoribosylamino)uracil + Ammonia (R03459, EC 3.5.4.26). Catalysed by diaminohydroxyphosphoribosylaminopyrimidine deaminase / 5-amino-6-(5-phosphoribosylamino)uracil reductase: ribD (K7H06_20940).
Step 3: 5-Amino-6-(5'-phosphoribosylamino)uracil => 5-Amino-6-(5'-phospho-D-ribitylamino)uracil. 5-Amino-6-(5'-phospho-D-ribitylamino)uracil + NADP+ <=> 5-Amino-6-(5'-phosphoribosylamino)uracil + NADPH + H+ (R03458, EC 1.1.1.193). Catalysed by diaminohydroxyphosphoribosylaminopyrimidine deaminase / 5-amino-6-(5-phosphoribosylamino)uracil reductase: ribD.
Step 4: 5-Amino-6-(5'-phospho-D-ribitylamino)uracil => 5-Amino-6-(1-D-ribitylamino)uracil. Reaction R07280. No gene is listed for this step.
Step 5: New starting compound: D-Ribulose 5-phosphate => L-3,4-Dihydroxybutan-2-one 4-phosphate. D-Ribulose 5-phosphate <=> L-3,4-Dihydroxybutan-2-one 4-phosphate + Formate (R07281, EC 4.1.99.12). Catalysed by 3,4-dihydroxy 2-butanone 4-phosphate synthase: ribB (K7H06_18495); 3,4-dihydroxy 2-butanone 4-phosphate synthase / GTP cyclohydrolase II: K7H06_20930.
Step 6: 5-Amino-6-(1-D-ribitylamino)uracil + L-3,4-Dihydroxybutan-2-one 4-phosphate => 6,7-Dimethyl-8-(D-ribityl)lumazine. 5-Amino-6-(1-D-ribitylamino)uracil + L-3,4-Dihydroxybutan-2-one 4-phosphate <=> 6,7-Dimethyl-8-(D-ribityl)lumazine + 2 H2O + Orthophosphate (R04457, EC 2.5.1.78). Catalysed by 6,7-dimethyl-8-ribityllumazine synthase: ribE (K7H06_20925).
Step 7: 6,7-Dimethyl-8-(D-ribityl)lumazine => Riboflavin. 2 6,7-Dimethyl-8-(D-ribityl)lumazine <=> Riboflavin + 5-Amino-6-(1-D-ribitylamino)uracil (R00066, EC 2.5.1.9). Catalysed by riboflavin synthase: K7H06_20935.
Step 8: Riboflavin => FMN. ATP + Riboflavin <=> ADP + FMN (R00549, EC 2.7.1.26). Catalysed by riboflavin kinase / FMN adenylyltransferase: K7H06_07715.
Step 9: FMN => FAD. ATP + FMN <=> Diphosphate + FAD (R00161, EC 2.7.7.2). Catalysed by riboflavin kinase / FMN adenylyltransferase: K7H06_07715.

[Further reactions]
* Dimethylallyl diphosphate => Dimethylallyl phosphate. Dimethylallyl diphosphate + H2O <=> Dimethylallyl phosphate + Orthophosphate (R12896, EC 3.6.1.-). Catalysed by ADP-ribose diphosphatase: K7H06_07845.
* Prenol => Dimethylallyl phosphate. Prenol + ATP <=> Dimethylallyl phosphate + ADP (R12897, EC 2.7.1.-). Catalysed by hydroxyethylthiazole kinase: thiM (K7H06_02655), thiM (K7H06_15505).

The pathway described above: Riboflavin metabolism - Crassaminicella profunda
KEGG pathway cprf00740
Class: Metabolism > Metabolism of cofactors and vitamins
